Organism: Brassica oleracea
Source: MapMan bin assignment (PLAZA 5.0)

Genes assigned to this bin (3):
- BolC8t48834H
- BolC5t29421H
- BolC8t52524H

MapMan bin: Lipid metabolism > fatty acid biosynthesis > plastidial fatty acid synthase (ptFAS) system > termination of fatty acid chains > palmitoyl-ACP thioesterase (FATB)
Identifier: 5.1.4.7.2
Parent bin: Lipid metabolism > fatty acid biosynthesis > plastidial fatty acid synthase (ptFAS) system > termination of fatty acid chains
